Fatty acid biosynthesis in Methanococcus aeolicus Nankai-3
Subsystem of KBase model GCF_000017185.1, a genome-scale metabolic model of Methanococcus aeolicus Nankai-3. It holds 5 reactions.
The model file names no subsystems; reactions are grouped by the subsystem or pathway that their identifiers have in BiGG, VMH, KEGG or MetaCyc, so a group may be only a fragment of its pathway.

reaction | equation | compartment | EC | gene rule | PMID
fatty-acid--CoA ligase (tetradecenoate), peroxisomal | PPi + AMP + Tetradecenoyl-CoA → ATP + CoA + tetradecenoate | cytosol | - | - | -
FabH | CoA + CO2 + Acetoacetyl-ACP → Acetyl-CoA + Malonyl-acyl-carrierprotein- | cytosol | 2.3.1.180 | - | -
fatty-acyl-ACP synthase (n-C18:0ACP), mitochondrial | 2 NADPH + 2 H+ + Malonyl-acyl-carrierprotein- + Palmitoyl-ACP → H2O + 2 NADP + CO2 + ACP + Octadecanoyl-ACP | cytosol | - | - | -
fatty-acyl-ACP synthase (n-C14:0ACP), mitochondrial | H2O + 2 NADP + CO2 + Myristoyl-ACP + ACP → 2 NADPH + 2 H+ + Dodecanoyl-ACP + Malonyl-acyl-carrierprotein- | cytosol | - | - | -
fatty-acyl-ACP synthase (n-C16:1ACP), mitochondrial | 3 H2O + 3 NADP + CO2 + ACP + Hexadecenoyl-ACP → 3 NADPH + O2 + 2 H+ + Myristoyl-ACP + Malonyl-acyl-carrierprotein- | cytosol | - | - | -